Agmatine biosynthesis in Pseudomonas multiresinivorans

Class: Amine and polyamine biosynthesis. Proteins placed by automatic annotation (unreviewed entries).

Sub-pathway: agmatine from L-arginine
Step 1 of 1: arginine decarboxylase (EC 4.1.1.19). Genes: speA (G4G71_06455, A0A7Z3BIK9)
  L-arginine + H(+) = agmatine + CO2 [RHEA:17641]
